# Lipopolysaccharide biosynthesis - Methylobacterium terrae
KEGG pathway mtea00540
Organism: Methylobacterium terrae (Prokaryotes > Bacteria > Alphaproteobacteria > Methylobacterium)
Genes are placed on KEGG's reference pathway by orthology. The organism may not use every step.
Class: Metabolism > Glycan biosynthesis and metabolism

[KDO2-lipid A biosynthesis, Raetz pathway, LpxL-LpxM type (module M00060, partly present)]
1) UDP-N-acetyl-alpha-D-glucosamine => UDP-3-O-(3-hydroxytetradecanoyl)-N-acetylglucosamine. (3R)-3-Hydroxytetradecanoyl-[acyl-carrier protein] + UDP-N-acetyl-alpha-D-glucosamine <=> Acyl-carrier protein + UDP-3-O-(3-hydroxytetradecanoyl)-N-acetylglucosamine (R04567, EC 2.3.1.129). Catalysed by UDP-N-acetylglucosamine acyltransferase: DK419_22505.
2) UDP-3-O-(3-hydroxytetradecanoyl)-N-acetylglucosamine => UDP-3-O-(3-hydroxytetradecanoyl)-D-glucosamine. UDP-3-O-(3-hydroxytetradecanoyl)-N-acetylglucosamine + H2O <=> UDP-3-O-(3-hydroxytetradecanoyl)-D-glucosamine + Acetate (R04587, EC 3.5.1.108). Catalysed by UDP-3-O-[3-hydroxymyristoyl] N-acetylglucosamine deacetylase: DK419_03595, DK419_08110.
3) UDP-3-O-(3-hydroxytetradecanoyl)-D-glucosamine => UDP-2,3-bis(3-hydroxytetradecanoyl)glucosamine. UDP-3-O-(3-hydroxytetradecanoyl)-D-glucosamine + (3R)-3-Hydroxytetradecanoyl-[acyl-carrier protein] <=> UDP-2,3-bis(3-hydroxytetradecanoyl)glucosamine + Acyl-carrier protein (R04550, EC 2.3.1.191). Catalysed by UDP-3-O-[3-hydroxymyristoyl] glucosamine N-acyltransferase: lpxD (DK419_22515).
4) UDP-2,3-bis(3-hydroxytetradecanoyl)glucosamine => Lipid X. UDP-2,3-bis(3-hydroxytetradecanoyl)glucosamine + H2O <=> UMP + Lipid X (R04549, EC 3.6.1.54). Catalysed by UDP-2,3-diacylglucosamine hydrolase: DK419_22500.
5) UDP-2,3-bis(3-hydroxytetradecanoyl)glucosamine + Lipid X => Lipid A disaccharide. UDP-2,3-bis(3-hydroxytetradecanoyl)glucosamine + Lipid X <=> UDP + Lipid A disaccharide (R04606, EC 2.4.1.182). Catalysed by lipid-A-disaccharide synthase: lpxB (DK419_22495).
6) Lipid A disaccharide => 2,3,2'3'-Tetrakis(3-hydroxytetradecanoyl)-D-glucosaminyl-1,6-beta-D-glucosamine 1,4'-bisphosphate. ATP + Lipid A disaccharide <=> ADP + 2,3,2'3'-Tetrakis(3-hydroxytetradecanoyl)-D-glucosaminyl-1,6-beta-D-glucosamine 1,4'-bisphosphate (R04657, EC 2.7.1.130). Catalysed by tetraacyldisaccharide 4'-kinase: DK419_16785.
7) 2,3,2'3'-Tetrakis(3-hydroxytetradecanoyl)-D-glucosaminyl-1,6-beta-D-glucosamine 1,4'-bisphosphate => 3-Deoxy-D-manno-octulosonyl-lipid IV(A). 2,3,2'3'-Tetrakis(3-hydroxytetradecanoyl)-D-glucosaminyl-1,6-beta-D-glucosamine 1,4'-bisphosphate + CMP-3-deoxy-D-manno-octulosonate <=> 3-Deoxy-D-manno-octulosonyl-lipid IV(A) + CMP (R04658, EC 2.4.99.12). Catalysed by 3-deoxy-D-manno-octulosonic-acid transferase: DK419_16780.
8) 3-Deoxy-D-manno-octulosonyl-lipid IV(A) => KDO2-lipid IVA. 3-Deoxy-D-manno-octulosonyl-lipid IV(A) + CMP-3-deoxy-D-manno-octulosonate <=> KDO2-lipid IVA + CMP (R05074, EC 2.4.99.13). Catalysed by 3-deoxy-D-manno-octulosonic-acid transferase: DK419_16780.
9) KDO2-lipid IVA => Lauroyl-KDO2-lipid IV(A). Dodecanoyl-[acyl-carrier protein] + KDO2-lipid IVA <=> Lauroyl-KDO2-lipid IV(A) + Acyl-carrier protein (R05146, EC 2.3.1.241). Catalysed by Kdo2-lipid IVA lauroyltransferase/acyltransferase: DK419_12290.
10) Lauroyl-KDO2-lipid IV(A) => KDO2-lipid A. Reaction R05075. No gene is listed for this step.

[Further reactions]
- Lipid IVB => Deacyl-lipid IVB. Lipid IVB + H2O <=> Deacyl-lipid IVB + (R)-3-Hydroxymyristic acid (R12198, EC 3.1.1.-). Catalysed by lipid A 3-O-deacylase: DK419_17515.
- 2,3,2'3'-Tetrakis(3-hydroxytetradecanoyl)-D-glucosaminyl-1,6-beta-D-glucosamine 1,4'-bisphosphate => Deacyl-lipid IVA. 2,3,2'3'-Tetrakis(3-hydroxytetradecanoyl)-D-glucosaminyl-1,6-beta-D-glucosamine 1,4'-bisphosphate + H2O <=> Deacyl-lipid IVA + (R)-3-Hydroxymyristic acid (R12199, EC 3.1.1.-). Catalysed by lipid A 3-O-deacylase: DK419_17515.
- Octadecanoyl-[acyl-carrier protein] + H. pylori KDO2-lipid IVA <=> Stearoyl-KDO2-lipid IVA + Acyl-carrier protein (R12193, EC 2.3.1.-). Catalysed by Kdo2-lipid IVA lauroyltransferase/acyltransferase: DK419_12290.
- 3-Deoxy-D-manno-octulosonyl-lipid IV(A) + CMP-3-deoxy-D-manno-octulosonate <=> Di[3-deoxy-D-manno-octulosonyl]-lipid IV(A) + CMP (R06285, EC 2.4.99.13). Catalysed by 3-deoxy-D-manno-octulosonic-acid transferase: DK419_16780.
